MapMan bin: Cytoskeleton organisation > plastid movement > WEB1-PMI2 actin filament reorganisation complex
Species: Spirodela polyrhiza
Database: MapMan bin assignment (PLAZA 5.0)
Identifier: 20.5.7
Parent bin: Cytoskeleton organisation > plastid movement
Child terms with annotated genes: Cytoskeleton organisation > plastid movement > WEB1-PMI2 actin filament reorganisation complex > component PMI2 (1)

Cytoskeleton organisation > plastid movement > WEB1-PMI2 actin filament reorganisation complex > component PMI2 (1):
- Spipo18G0037000
